1,2-propanediol degradation in Paenibacillus lautus

Class: Polyol metabolism. Proteins placed by automatic annotation (unreviewed entries).

Member: phosphate propanoyltransferase (EC 2.3.1.222). Genes: pduL (D5F53_09735, A0A385TJ74)
  propanoyl-CoA + phosphate = propanoyl phosphate + CoA [RHEA:28046]
